Organism: Cellulomonas shaoxiangyii. Proteins placed by automatic annotation (unreviewed entries).

Member: tRNA (guanine(46)-N(7))-methyltransferase (EC 2.1.1.33). Genes: trmB (E5225_15070, A0A4P7SMF6)
  guanosine(46) in tRNA + S-adenosyl-L-methionine = N(7)-methylguanosine(46) in tRNA + S-adenosyl-L-homocysteine [RHEA:42708]

Pathway: N(7)-methylguanine-tRNA biosynthesis (trna modification) in Cellulomonas shaoxiangyii.
